AMP biosynthesis via de novo pathway in Pseudomonas poae

Class: Purine metabolism. Proteins placed by automatic annotation (unreviewed entries).

Sub-pathway: AMP from IMP
Step 1 of 2: adenylosuccinate synthase (EC 6.3.4.4). Genes: purA (CQZ99_02305, A0A2S9EYX4)
  IMP + L-aspartate + GTP = N(6)-(1,2-dicarboxyethyl)-AMP + GDP + phosphate + 2 H(+) [RHEA:15753]
Step 2 of 2: adenylosuccinate lyase (EC 4.3.2.2). Genes: CQZ99_21525 (A0A2S9EEE7)
  (2S)-2-[5-amino-1-(5-phospho-beta-D-ribosyl)imidazole-4-carboxamido]succinate = 5-amino-1-(5-phospho-beta-D-ribosyl)imidazole-4-carboxamide + fumarate [RHEA:23920]
  N(6)-(1,2-dicarboxyethyl)-AMP = fumarate + AMP [RHEA:16853]
